# T cell receptor signaling pathway - Panthera pardus (leopard)
KEGG pathway ppad04660
Organism: Panthera pardus (leopard) (Eukaryotes > Animals > Mammals > Carnivora)
Genes are placed on KEGG's reference pathway by orthology. The organism may not use every step.
Class: Organismal Systems > Immune system

Interactions and regulation (reference wiring, genes placed by orthology)
- Key: -> activation, -| inhibition, => induced expression, =| repressed expression, --- binding, -+- dissociation, ..> indirect effect, -/- lost interaction, ... state change.
- PTPRC -> LCK; FYN (dephosphorylation)
- FYN -> LCK; 109273394 [ZAP70] (phosphorylation)
- LCK -> 109273394 [ZAP70] (phosphorylation)
- 109273394 [ZAP70] --- CD247; DLG1
- 109273394 [ZAP70] -> MAPK11 group (MAPK11, MAPK12, MAPK14, MAPK13); LAT; LCP2 (phosphorylation)
- CD247 --- FYN (phosphorylation)
- DLG1 --- MAPK11 group
- MAPK11 group -> NFATC2/NFATC1/NFATC3 (indirect effect)
- NFATC2/NFATC1/NFATC3 => IL2; IL4; IL5; IL10; IFNG; CSF2; TNF; CDK4
- LAT --- GRAP2
- GRAP2 --- LCP2
- CD4 group (CD4, CD8A, CD8B, 109276152 [CD4], 109252944 [CD8A]) --- LCK
- CD3E --- FYN (phosphorylation)
- CBLB -| LCK; FYN (ubiquitination)
- CBLB -| 109273394 [ZAP70] (ubiquitination)
- NCK1/NCK2 --- LCP2
- NCK1/NCK2 -> PAK1 group (PAK1, PAK2, PAK3, PAK4, PAK5, PAK6) (phosphorylation)
- GRB2 --- LAT
- GRB2 -> SOS1/SOS2
- SOS1/SOS2 -> RASGRP1
- RASGRP1 -> HRAS/KRAS/NRAS
- HRAS/KRAS/NRAS ..> FOS/JUN
- HRAS/KRAS/NRAS -> RAF1
- RAF1 -> MAP2K1/MAP2K2 (phosphorylation)
- MAP2K1/MAP2K2 -> MAPK1/MAPK3 (phosphorylation)
- MAPK1/MAPK3 -> FOS/JUN (phosphorylation)
- FOS/JUN => IL2; IL4; IL5; IL10; IFNG; CSF2; TNF; CDK4
- ITK/TEC --- LCP2
- ITK/TEC -> VAV2/VAV1/VAV3; PLCG1 (phosphorylation)
- VAV2/VAV1/VAV3 --- LCP2
- VAV2/VAV1/VAV3 -> CDC42/RHOA
- PLCG1 --- LCP2; LAT
- PLCG1 is linked to PRKCQ and RASGRP1 via Diacylglycerol
- PLCG1 -> D-myo-Inositol 1,4,5-trisphosphate
- PRKCQ -> MAP3K7
- PRKCQ -> CARD11 (phosphorylation)
- MAP3K7 -> IKBKB (phosphorylation)
- IKBKB phosphorylates NFKBIB group (NFKBIB, NFKBIA, NFKBIE, 109269589 [NFKBIB])
- NFKBIB group -+- NFKB1/RELA
- NFKB1/RELA => IL2; IL4; IL5; IL10; IFNG; CSF2; TNF; CDK4
- Calcium cation -> PPP3CA group (PPP3CA, PPP3CC, PPP3R1, PPP3R2)
- PPP3CA group -> NFATC2/NFATC1/NFATC3 (dephosphorylation)
- PTPN6/PTPN11/109273906 [PTPN11] --- PDCD1; CTLA4
- PTPN6/PTPN11/109273906 [PTPN11] -| 109273394 [ZAP70]; CD247; PIK3CB group (PIK3CB, PIK3CD, PIK3CA, PIK3R2, PIK3R3, PIK3R1) (dephosphorylation)
- PDCD1 -> PPP2CA group (PPP2CA, PPP2CB, PPP2R1A, PPP2R1B, PPP2R2B, PPP2R2D, PPP2R2C, PPP2R2A, PPP2R3C, PPP2R3B, PPP2R3A, PPP2R5B, PPP2R5A, PPP2R5E, PPP2R5D, PPP2R5C)
- PPP2CA group -| AKT3/AKT2/AKT1 (dephosphorylation)
- AKT3/AKT2/AKT1 -| GSK3B (phosphorylation)
- AKT3/AKT2/AKT1 -> MAP3K8 (phosphorylation)
- MAP3K8 -> MAP3K14 (phosphorylation)
- MAP3K14 -> the complex of IKBKB + IKBKG/109261721 [IKBKG] + CHUK (phosphorylation)
- GSK3B -| NFATC2/NFATC1/NFATC3 (phosphorylation)
- PIK3CB group is linked to AKT3/AKT2/AKT1 via Phosphatidylinositol-3,4,5-trisphosphate
- PIK3CB group is linked to PDPK1 (relation type not given)
- PDPK1 -> AKT3/AKT2/AKT1 (phosphorylation)
- BCL10 --- MAP3K7
- the complex of MALT1 + BCL10 + CARD11 -> IKBKG/109261721 [IKBKG] (ubiquitination)
- MAP2K7 -> MAP3K7; MAPK8/MAPK10/MAPK9 (phosphorylation)
- MAPK8/MAPK10/MAPK9 -> FOS/JUN (phosphorylation)
- ICOS -> CD40LG; PIK3CB group
- CD28 -> GRB2; PIK3CB group

Genes
- PIK3CB (109259912): phosphatidylinositol 4,5-bisphosphate 3-kinase catalytic subunit beta isoform [K00922; EC 2.7.1.153]
- PIK3CD (109274075): phosphatidylinositol 4,5-bisphosphate 3-kinase catalytic subunit delta isoform isoform X1 [K00922; EC 2.7.1.153]
- PIK3CA (109275159): phosphatidylinositol 4,5-bisphosphate 3-kinase catalytic subunit alpha isoform [K00922; EC 2.7.1.153]
- PLCG1 (109272437): 1-phosphatidylinositol 4,5-bisphosphate phosphodiesterase gamma-1 isoform X1 [K01116; EC 3.1.4.11]
- CDK4 (109270390): cyclin-dependent kinase 4 isoform X1 [K02089; EC 2.7.11.22]
- NFKB1 (109247385): nuclear factor NF-kappa-B p105 subunit isoform X1 [K02580]
- NFKBIB (109256623): NF-kappa-B inhibitor beta isoform X1 [K02581]
- 109269589: NF-kappa-B inhibitor beta [K02581]
- PIK3R2 (109247606): phosphatidylinositol 3-kinase regulatory subunit beta [K02649]
- PIK3R3 (109266953): phosphatidylinositol 3-kinase regulatory subunit gamma [K02649]
- PIK3R1 (109275060): phosphatidylinositol 3-kinase regulatory subunit alpha isoform X1 [K02649]
- HRAS (109259759): GTPase HRas [K02833]
- GSK3B (109266441): glycogen synthase kinase-3 beta isoform X1 [K03083; EC 2.7.11.26]
- SOS1 (109265500): son of sevenless homolog 1 isoform X1 [K03099]
- SOS2 (109268505): son of sevenless homolog 2 isoform X1 [K03099]
- TNF (109260532): tumor necrosis factor [K03156]
- CD40LG (109250461): tumor necrosis factor ligand superfamily member 5 [K03161]
- PPP2R1A (109252915): serine/threonine-protein phosphatase 2A 65 kDa regulatory subunit A alpha isoform [K03456]
- PPP2R1B (109278670): serine/threonine-protein phosphatase 2A 65 kDa regulatory subunit A beta isoform isoform X1 [K03456]
- PPP3CA (109247332): serine/threonine-protein phosphatase 2B catalytic subunit alpha isoform isoform X1 [K04348; EC 3.1.3.16]
- PPP3CC (109277349): serine/threonine-protein phosphatase 2B catalytic subunit gamma isoform isoform X1 [K04348; EC 3.1.3.16]
- RASGRP1 (109263183): RAS guanyl-releasing protein 1 isoform X1 [K04350]
- PPP2R2B (109246311): serine/threonine-protein phosphatase 2A 55 kDa regulatory subunit B beta isoform isoform X1 [K04354]
- PPP2R2D (109256720): serine/threonine-protein phosphatase 2A 55 kDa regulatory subunit B delta isoform isoform X1 [K04354]
- PPP2R2C (109269702): protein phosphatase 2, regulatory subunit B, gamma isoform X1 [K04354]
- PPP2R2A (109277309): serine/threonine-protein phosphatase 2A 55 kDa regulatory subunit B alpha isoform isoform X1 [K04354]
- GRB2 (109276940): growth factor receptor-bound protein 2 [K04364]
- RAF1 (109257492): RAF proto-oncogene serine/threonine-protein kinase isoform X1 [K04366; EC 2.7.11.1]
- MAP2K1 (109262816): dual specificity mitogen-activated protein kinase kinase 1 isoform X1 [K04368; EC 2.7.12.2]
- MAP2K2 (109255967): dual specificity mitogen-activated protein kinase kinase 2 isoform X1 [K04369; EC 2.7.12.2]
- MAPK1 (109259699): mitogen-activated protein kinase 1 [K04371; EC 2.7.11.24]
- MAPK3 (109261343): mitogen-activated protein kinase 3 [K04371; EC 2.7.11.24]
- FOS (109253856): proto-oncogene c-Fos [K04379]
- PPP2CA (109250803): serine/threonine-protein phosphatase 2A catalytic subunit alpha isoform [K04382; EC 3.1.3.16]
- PPP2CB (109277271): serine/threonine-protein phosphatase 2A catalytic subunit beta isoform [K04382; EC 3.1.3.16]
- CDC42 (109274276): cell division control protein 42 homolog [K04393]
- PAK1 (109267249): serine/threonine-protein kinase PAK 1 [K04409; EC 2.7.11.1]
- PAK2 (109266552): serine/threonine-protein kinase PAK 2 [K04410; EC 2.7.11.1]
- MAP3K8 (109276338): mitogen-activated protein kinase kinase kinase 8 [K04415; EC 2.7.11.25]
- MAP3K7 (109263420): mitogen-activated protein kinase kinase kinase 7 isoform X1 [K04427; EC 2.7.11.25]
- MAP2K7 (109254200): dual specificity mitogen-activated protein kinase kinase 7 isoform X1 [K04431; EC 2.7.12.2]
- MAPK8 (109264550): mitogen-activated protein kinase 8 isoform X1 [K04440; EC 2.7.11.24]
- MAPK10 (109276314): mitogen-activated protein kinase 10 isoform X1 [K04440; EC 2.7.11.24]
- MAPK9 (109278973): mitogen-activated protein kinase 9 isoform X1 [K04440; EC 2.7.11.24]
- MAPK11 (109265257): LOW QUALITY PROTEIN: mitogen-activated protein kinase 11 [K04441; EC 2.7.11.24]
- MAPK12 (109265767): mitogen-activated protein kinase 12 isoform X1 [K04441; EC 2.7.11.24]
- MAPK14 (109271512): mitogen-activated protein kinase 14 isoform X1 [K04441; EC 2.7.11.24]
- MAPK13 (109271515): mitogen-activated protein kinase 13 isoform X1 [K04441; EC 2.7.11.24]
- NFATC1 (109251747): nuclear factor of activated T-cells, cytoplasmic 1 isoform X1 [K04446]
- JUN (109266785): transcription factor AP-1 [K04448]
- AKT3 (109251379): RAC-gamma serine/threonine-protein kinase isoform X1 [K04456; EC 2.7.11.1]
- AKT2 (109256570): RAC-beta serine/threonine-protein kinase [K04456; EC 2.7.11.1]
- AKT1 (109257810): RAC-alpha serine/threonine-protein kinase isoform X1 [K04456; EC 2.7.11.1]
- MAP3K14 (109258173): mitogen-activated protein kinase kinase kinase 14 isoform X1 [K04466; EC 2.7.11.25]
- CHUK (109272766): inhibitor of nuclear factor kappa-B kinase subunit alpha isoform X1 [K04467; EC 2.7.11.10]
- RHOA (109247805): transforming protein RhoA [K04513]
- IFNG (109270472): interferon gamma [K04687]
- NFKBIA (109253320): NF-kappa-B inhibitor alpha [K04734]
- RELA (109246747): transcription factor p65 isoform X1 [K04735]
- CSF2 (109250814): granulocyte-macrophage colony-stimulating factor [K05427]
- IL5 (109250892): interleukin-5 [K05428]
- IL2 (109248906): interleukin-2 [K05429]
- IL4 (109250887): interleukin-4 [K05430]
- IL10 (109255562): interleukin-10 isoform X1 [K05443]
- PTPN6 (109276095): tyrosine-protein phosphatase non-receptor type 6 [K05697; EC 3.1.3.48]
- FYN (109263555): tyrosine-protein kinase Fyn isoform X1 [K05703; EC 2.7.10.2]
- VAV2 (109258267): guanine nucleotide exchange factor VAV2 isoform X1 [K05730]
- VAV1 (109261030): proto-oncogene vav isoform X1 [K05730]
- VAV3 (109271959): guanine nucleotide exchange factor VAV3 isoform X1 [K05730]
- PAK3 (109253672): serine/threonine-protein kinase PAK 3 isoform X1 [K05733; EC 2.7.11.1]
- PAK4 (109256627): serine/threonine-protein kinase PAK 4 [K05734; EC 2.7.11.1]
- PAK6 (109263168): serine/threonine-protein kinase PAK 6 isoform X1 [K05735; EC 2.7.11.1]
- PAK5 (109274718): serine/threonine-protein kinase PAK 5 isoform X1 [K05736; EC 2.7.11.1]
- LCK (109255318): tyrosine-protein kinase Lck isoform X1 [K05856; EC 2.7.10.2]
- NFKBIE (109271393): NF-kappa-B inhibitor epsilon [K05872]
- PPP3R1 (109262013): calcineurin subunit B type 1 isoform X1 [K06268]
- PPP3R2 (109270050): calcineurin subunit B type 2 [K06268]
- PDPK1 (109278175): 3-phosphoinositide-dependent protein kinase 1 isoform X1 [K06276; EC 2.7.11.1]
- CD3D (109278564): T-cell surface glycoprotein CD3 delta chain isoform X1 [K06450]
- CD3E (109278561): T-cell surface glycoprotein CD3 epsilon chain [K06451]
- CD3G (109278562): T-cell surface glycoprotein CD3 gamma chain [K06452]
- CD247 (109250268): T-cell surface glycoprotein CD3 zeta chain [K06453]
- CD4 (109276110): T-cell surface glycoprotein CD4 [K06454]
- 109276152: T-cell surface glycoprotein CD4 [K06454]
- 109252944: T-cell surface glycoprotein CD8 alpha chain [K06458]
- CD8A (109264203): T-cell surface glycoprotein CD8 alpha chain [K06458]
- CD8B (109264221): T-cell surface glycoprotein CD8 beta chain [K06459]
- CD28 (109265193): T-cell-specific surface glycoprotein CD28 [K06470]
- PTPRC (109255828): receptor-type tyrosine-protein phosphatase C isoform X1 [K06478; EC 3.1.3.48]
- CTLA4 (109265192): cytotoxic T-lymphocyte-associated protein 4 [K06538]
- ICOS (109265191): inducible T-cell co-stimulator [K06713]
- PDCD1 (109264770): programmed cell death protein 1 [K06744]
- IKBKB (109262264): inhibitor of nuclear factor kappa-B kinase subunit beta isoform X1 [K07209; EC 2.7.11.10]
- IKBKG (109261148): NF-kappa-B essential modulator [K07210]
- 109261721: NF-kappa-B essential modulator-like [K07210]
- 109273906: tyrosine-protein phosphatase non-receptor type 11 [K07293; EC 3.1.3.48]
- PTPN11 (109277629): tyrosine-protein phosphatase non-receptor type 11 [K07293; EC 3.1.3.48]
- 109273394: tyrosine-protein kinase ZAP-70 isoform X1 [K07360; EC 2.7.10.2]
- LCP2 (109267478): lymphocyte cytosolic protein 2 isoform X1 [K07361]
- LAT (109256509): linker for activation of T-cells family member 1 isoform X1 [K07362]
- ITK (109276017): tyrosine-protein kinase ITK/TSK [K07363; EC 2.7.10.2]
- TEC (109245296): tyrosine-protein kinase Tec isoform X1 [K07364; EC 2.7.10.2]
- NCK1 (109259671): NCK adaptor protein 1 [K07365]
- GRAP2 (109265593): GRB2-related adaptor protein 2 [K07366]
- CARD11 (109251145): caspase recruitment domain-containing protein 11 [K07367]
- BCL10 (109246201): B-cell CLL/lymphoma 10 [K07368]
- MALT1 (109275664): mucosa-associated lymphoid tissue lymphoma translocation protein 1 [K07369; EC 3.4.22.-]
- KRAS (109268745): GTPase KRas isoform X1 [K07827]
- NRAS (109272105): GTPase NRas [K07828]
- PPP2R3C (109253325): serine/threonine-protein phosphatase 2A regulatory subunit B'' subunit gamma isoform X1 [K11583]
- PPP2R3B (109256152): serine/threonine-protein phosphatase 2A regulatory subunit B'' subunit beta isoform X1 [K11583]
- PPP2R3A (109259570): serine/threonine-protein phosphatase 2A regulatory subunit B'' subunit alpha isoform X1 [K11583]
- PPP2R5B (109246690): serine/threonine-protein phosphatase 2A 56 kDa regulatory subunit beta isoform isoform X1 [K11584]
- PPP2R5A (109254718): serine/threonine-protein phosphatase 2A 56 kDa regulatory subunit alpha isoform isoform X1 [K11584]
- PPP2R5E (109268349): serine/threonine-protein phosphatase 2A 56 kDa regulatory subunit epsilon isoform isoform X1 [K11584]
- PPP2R5D (109271642): serine/threonine-protein phosphatase 2A 56 kDa regulatory subunit delta isoform [K11584]
- PPP2R5C (109274569): serine/threonine-protein phosphatase 2A 56 kDa regulatory subunit gamma isoform isoform X1 [K11584]
- DLG1 (109266561): disks large protein 1 [K12076]
- NFATC2 (109272263): nuclear factor of activated T-cells, cytoplasmic 2 isoform X1 [K17332]
- NFATC3 (109270732): nuclear factor of activated T-cells, cytoplasmic 3 isoform X1 [K17333]
- PRKCQ (109273758): protein kinase C theta type isoform X1 [K18052; EC 2.7.11.13]
- NCK2 (109254532): NCK adaptor protein 2 [K19862]
- CBLB (109266341): E3 ubiquitin-protein ligase CBL-B isoform X1 [K22517; EC 2.3.2.27]
